A KEGG organism pathway
Organism: Theileria parva (Eukaryotes > Protists > Alveolates > Apicomplexans)
Derived from the reference map by orthology, which does not show that the pathway is active here.

Interactions and regulation (reference wiring, genes placed by orthology):
  Key: -> activation, -| inhibition, => induced expression, =| repressed expression, --- binding, -+- dissociation, ..> indirect effect, -/- lost interaction, ... state change.
  TP01_0945 [PABPC] -> TP04_0580 [CNOT7_8]

Genes:
  TP01_0308: hypothetical protein [K07573]
  TP02_0081: hypothetical protein [K03679]
  TP03_0037: hypothetical protein [K03681]
  TP04_0603: hypothetical protein [K12586]
  TP01_0398: exosome complex exonuclease Rrp41 [K11600]
  TP01_1052: hypothetical protein [K11600]
  TP01_0907: hypothetical protein [K12590]
  TP01_0013: exosome complex exonuclease Rrp45 [K03678]
  TP01_0496: mitotic control protein Dis3 [K12585; EC 3.1.13.-]
  TP03_0385: hypothetical protein [K12591; EC 3.1.13.-]
  TP02_0312: hypothetical protein [K03514; EC 2.7.7.19]
  TP02_0517: hypothetical protein [K12598; EC 5.6.2.6]
  TP01_1063: hypothetical protein [K12604]
  TP02_0506: hypothetical protein [K12604]
  TP04_0397: hypothetical protein [K12605]
  TP03_0069: hypothetical protein [K12580]
  TP01_0345: hypothetical protein [K10643; EC 2.3.2.27]
  TP04_0580: hypothetical protein [K12581]
  TP02_0463: hypothetical protein [K12606]
  TP02_0676: hypothetical protein [K01148; EC 3.1.13.4]
  TP01_0945: polyadenylate binding protein [K13126]
  TP02_0456: hypothetical protein [K12571; EC 3.1.13.4]
  TP02_0457: hypothetical protein [K12571; EC 3.1.13.4]
  TP04_0757: hypothetical protein [K12611; EC 3.-.-.-]
  TP03_0049: hypothetical protein [K12613; EC 3.6.1.62]
  TP02_0613: ATP-dependent RNA helicase [K12614; EC 5.6.2.7]
  TP02_0165: hypothetical protein [K12618; EC 3.1.13.-]
  TP01_0842: 5'-3' exonuclease [K12618; EC 3.1.13.-]
  TP04_0369: exoribonuclease [K12619; EC 3.1.13.-]
  TP01_0940: hypothetical protein [K12620]
  TP04_0304: hypothetical protein [K12621]
  TP02_0106: hypothetical protein [K12622]
  TP03_0516: U6 snRNA-associated protein [K12623]
  TP01_0806: U6 small nuclear ribonucleoprotein E [K12624]
  TP01_0992: U6 small nuclear ribonucleoprotein [K12625]
  TP03_0732: U6 snRNA-associated protein [K12626]
  TP03_0418: U6 snRNA-associated Sm-like protein LSm8 [K12627]
  TP04_0700: enolase [K01689; EC 4.2.1.11]
  TP04_0501: hypothetical protein [K03654; EC 5.6.2.4]
  TP02_0753: heat shock protein 70 [K04043]
  TP04_0066: heat shock protein 60 [K04077; EC 5.6.1.7]
  TP03_0206: chaperonin 60 kDa [K04077; EC 5.6.1.7]

The pathway described above: RNA degradation - Theileria parva
KEGG pathway tpv03018
Class: Genetic Information Processing > Folding, sorting and degradation

The correct processing, quality control and turnover of cellular RNA molecules are critical to many aspects in the expression of genetic information. In eukaryotes, two major pathways of mRNA decay exist and both pathways are initiated by poly(A) shortening of the mRNA. In the 5' to 3' pathway, this is followed by decapping which then permits the 5' to 3' exonucleolytic degradation of transcripts. In the 3' to 5' pathway, the exosome, a large multisubunit complex, plays a key role. The exosome exists in archaeal cells, too. In bacteria, endoribonuclease E, a key enzyme involved in RNA decay and processing, organizes a protein complex called degradosome. RNase E or R interacts with the phosphate-dependent exoribonuclease polynucleotide phosphorylase, DEAD-box helicases, and additional factors in the RNA-degrading complex.

Related pathways:
  mRNA surveillance pathway
